A KEGG organism pathway
Organism: Chloracidobacterium validum (Prokaryotes > Bacteria > Acidobacteriota > Chloracidobacterium)
Projected from a reference pathway through KEGG orthologs, so not all of it need apply to this organism.

## Reaction sequence 1 (genes listed for only part of it)
(1) Sulfur-carrier protein => Adenylyl-[sulfur-carrier protein]. Reaction R07459. No gene is listed for this step.
(2) Adenylyl-[sulfur-carrier protein] => Thiocarboxy-[sulfur-carrier protein]. Reaction R07461. No gene is listed for this step.
(3) New starting compound: Glycine => Iminoglycine. Glycine + Oxygen <=> Iminoglycine + Hydrogen peroxide (R07463, EC 1.4.3.19). Catalysed by glycine oxidase: thiO (J8C06_04605).
(4) 1-Deoxy-D-xylulose 5-phosphate + Iminoglycine + Thiocarboxy-[sulfur-carrier protein] => 2-[(2R,5Z)-2-Carboxy-4-methylthiazol-5(2H)-ylidene]ethyl phosphate. 1-Deoxy-D-xylulose 5-phosphate + Iminoglycine + Thiocarboxy-[sulfur-carrier protein] <=> 2-[(2R,5Z)-2-Carboxy-4-methylthiazol-5(2H)-ylidene]ethyl phosphate + Sulfur-carrier protein + 2 H2O (R10247, EC 2.8.1.10). Catalysed by thiazole synthase: J8C06_01110.
(5) 2-[(2R,5Z)-2-Carboxy-4-methylthiazol-5(2H)-ylidene]ethyl phosphate => 2-(2-Carboxy-4-methylthiazol-5-yl)ethyl phosphate. Reaction R09977. No gene is listed for this step.
(6) New starting compound: Aminoimidazole ribotide => 4-Amino-2-methyl-5-(phosphooxymethyl)pyrimidine. Aminoimidazole ribotide + S-Adenosyl-L-methionine <=> 4-Amino-2-methyl-5-(phosphooxymethyl)pyrimidine + 5'-Deoxyadenosine + L-Methionine + Formate + CO (R03472, EC 4.1.99.17). Catalysed by phosphomethylpyrimidine synthase: thiC (J8C06_02905).
(7) 4-Amino-2-methyl-5-(phosphooxymethyl)pyrimidine => 4-Amino-5-hydroxymethyl-2-methylpyrimidine diphosphate. ATP + 4-Amino-2-methyl-5-(phosphooxymethyl)pyrimidine <=> ADP + 4-Amino-5-hydroxymethyl-2-methylpyrimidine diphosphate (R04509, EC 2.7.4.7). Catalysed by hydroxymethylpyrimidine/phosphomethylpyrimidine kinase: thiD (J8C06_04835).
(8) 4-Amino-5-hydroxymethyl-2-methylpyrimidine diphosphate + 2-(2-Carboxy-4-methylthiazol-5-yl)ethyl phosphate => Thiamin monophosphate. 4-Amino-5-hydroxymethyl-2-methylpyrimidine diphosphate + 2-(2-Carboxy-4-methylthiazol-5-yl)ethyl phosphate <=> Thiamin monophosphate + Diphosphate + CO2 (R10712, EC 2.5.1.3). Catalysed by thiamine-phosphate pyrophosphorylase: thiE (J8C06_03880), J8C06_09920.
(9) Thiamin monophosphate => Thiamin diphosphate. ATP + Thiamin monophosphate <=> ADP + Thiamin diphosphate (R00617, EC 2.7.4.16). Catalysed by thiamine-monophosphate kinase: thiL (J8C06_07170).

## Reaction sequence 2 (genes listed for only part of it)
(1) 5-(2-Hydroxyethyl)-4-methylthiazole => 4-Methyl-5-(2-phosphooxyethyl)thiazole. Reaction R04448. No gene is listed for this step.
(2) New starting compound: 4-Amino-5-hydroxymethyl-2-methylpyrimidine => 4-Amino-2-methyl-5-(phosphooxymethyl)pyrimidine. ATP + 4-Amino-5-hydroxymethyl-2-methylpyrimidine <=> ADP + 4-Amino-2-methyl-5-(phosphooxymethyl)pyrimidine (R03471, EC 2.7.1.49). Catalysed by hydroxymethylpyrimidine/phosphomethylpyrimidine kinase: thiD.
(3) 4-Amino-2-methyl-5-(phosphooxymethyl)pyrimidine => 4-Amino-5-hydroxymethyl-2-methylpyrimidine diphosphate. Reaction R04509 (thiD), as in step 7 of reaction sequence 1.
(4) 4-Amino-5-hydroxymethyl-2-methylpyrimidine diphosphate + 4-Methyl-5-(2-phosphooxyethyl)thiazole => Thiamin monophosphate. 4-Amino-5-hydroxymethyl-2-methylpyrimidine diphosphate + 4-Methyl-5-(2-phosphooxyethyl)thiazole <=> Diphosphate + Thiamin monophosphate (R03223, EC 2.5.1.3). Catalysed by thiamine-phosphate pyrophosphorylase: thiE, J8C06_09920.

## Further reactions
  Thiamin diphosphate => Thiamin triphosphate. Thiamin diphosphate + ADP <=> Thiamin triphosphate + AMP (R11319, EC 2.7.4.3). Catalysed by adenylate kinase: J8C06_03350.
  [Enzyme]-cysteine + L-Cysteine => [Enzyme]-S-sulfanylcysteine. [Enzyme]-cysteine + L-Cysteine <=> [Enzyme]-S-sulfanylcysteine + L-Alanine (R07460, EC 2.8.1.7). Catalysed by cysteine desulfurase: J8C06_09680.

The pathway described above: Thiamine metabolism - Chloracidobacterium validum
KEGG pathway cvl00730
Class: Metabolism > Metabolism of cofactors and vitamins
